A KEGG organism pathway
Organism: Enterococcus avium (Prokaryotes > Bacteria > Bacilli > Enterococcus)
Projected from a reference pathway through KEGG orthologs, so not all of it need apply to this organism.

[Genes]
- secY (EH197_07915): preprotein translocase subunit SecY [K03076]
- secE (EH197_11990): preprotein translocase subunit SecE [K03073]
- secG (EH197_10430): preprotein translocase subunit SecG [K03075]
- yajC (EH197_08355): preprotein translocase subunit YajC [K03210]
- yidC (EH197_11050): membrane protein insertase YidC [K03217]
- yidC (EH197_24235): membrane protein insertase YidC [K03217]
- secA (EH197_10620): preprotein translocase subunit SecA [K03070; EC 7.4.2.8]
- EH197_18165: signal recognition particle protein [K03106; EC 3.6.5.4]
- ffs (EH197_09745): signal recognition particle sRNA small type [K01983]
- ftsY (EH197_08075): signal recognition particle-docking protein FtsY [K03110]
- arsA (EH197_08680): arsenical pump-driving ATPase [K01551; EC 7.3.2.7, 7.3.-.-]
- lepB (EH197_05130): signal peptidase I [K03100; EC 3.4.21.89]
- lepB (EH197_07060): signal peptidase I [K03100; EC 3.4.21.89]
- lepB (EH197_11390): signal peptidase I [K03100; EC 3.4.21.89]
- lepB (EH197_14300): signal peptidase I [K03100; EC 3.4.21.89]
- lepB (EH197_14880): signal peptidase I [K03100; EC 3.4.21.89]
- lepB (EH197_23320): signal peptidase I [K03100; EC 3.4.21.89]
- EH197_15240: signal peptidase II [K03101; EC 3.4.23.36]
- EH197_20210: S26 family signal peptidase [K13280; EC 3.4.21.89]

This pathway is Protein export - Enterococcus avium.
KEGG pathway eav03060
Class: Genetic Information Processing > Folding, sorting and degradation
